Glutathione biosynthesis in Rheinheimera lutimaris

Class: Sulfur metabolism. Proteins placed by automatic annotation (unreviewed entries).

Sub-pathway: glutathione from L-cysteine and L-glutamate
Step 1 of 2: glutamate--cysteine ligase (EC 6.3.2.2). Genes: gshA (HRH59_18980, A0A7Y5EK80)
  L-cysteine + L-glutamate + ATP = gamma-L-glutamyl-L-cysteine + ADP + phosphate + H(+) [RHEA:13285]
Step 2 of 2: glutathione synthase (EC 6.3.2.3). Genes: gshB (HRH59_02760, A0A7Y5APD7), gshB (HRH59_09005, A0A7Y5EHR0)
  gamma-L-glutamyl-L-cysteine + glycine + ATP = glutathione + ADP + phosphate + H(+) [RHEA:13557]
